Archaeosine-tRNA biosynthesis in Methanoculleus bourgensis MS2

Class: tRNA modification. Proteins placed by automatic annotation (unreviewed entries).

Member: tRNA-guanine(15) transglycosylase (EC 2.4.2.48). Genes: tgt3 (BN140_2027, I7L0N2)
  guanosine(15) in tRNA + 7-cyano-7-carbaguanine = 7-cyano-7-carbaguanosine(15) in tRNA + guanine [RHEA:43164]
Other members. Genes: tgt1 (BN140_2026, I7LNA3)
